AGORA2 Enterobacter cloacae ERR2221117: CoA synthesis
Organism: Enterobacter cloacae ERR2221117
11 reactions and 13 genes.

1. 3-methyl-2-oxobutanoate hydroxymethyltransferase (MOHMT), EC 2.1.2.11
   3-methyl-2-oxobutanoate + H2O + 5,10-Methylenetetrahydrofolate -> 2-Dehydropantoate + 5,6,7,8-Tetrahydrofolate  (cytosol)
   Genes: ERR2221117.contigs.RAST.CDS.1263
   MetaNetX MNXR3626

2. 2 dehydropantoate 2 reductase (DPRr), EC 1.1.1.169
   2-Dehydropantoate + H+ + NADPH <-> NADP+ + (R)-Pantoate  (cytosol)
   Genes: ERR2221117.contigs.RAST.CDS.1394 or (ERR2221117.contigs.RAST.CDS.2899 or ERR2221117.contigs.RAST.CDS.2904 or ERR2221117.contigs.RAST.CDS.755)
   MetaNetX MNXR1788

3. pantothenate synthase (PANTS), EC 6.3.2.1
   beta-alanine + ATP + (R)-Pantoate -> AMP + H+ + (R)-Pantothenate + Diphosphate  (cytosol)
   Genes: ERR2221117.contigs.RAST.CDS.1264
   MetaNetX MNXR4088

4. Pantothenate Kinase (PNTK), EC 2.7.1.33
   ATP + (R)-Pantothenate -> D-4-Phosphopantothenate + ADP + H+  (cytosol)
   Genes: ERR2221117.contigs.RAST.CDS.3463
   Rhea 16376; KEGG R03018; MetaNetX MNXR103050

5. Phosphopantothenate-Cysteine Ligase (PPNCL3), EC 6.3.2.-, 6.3.2.5
   D-4-Phosphopantothenate + ATP + L-cysteine -> N-((R)-4-Phosphopantothenoyl)-L-cysteine + AMP + H+ + Diphosphate  (cytosol)
   Genes: ERR2221117.contigs.RAST.CDS.3573
   Rhea 25159; KEGG R04230; MetaNetX MNXR103120

6. Phosphopantothenoylcysteine Decarboxylase (PPCDC), EC 4.1.1.36
   N-((R)-4-Phosphopantothenoyl)-L-cysteine + H+ -> CO2 + Pantetheine 4-phosphate  (cytosol)
   Genes: ERR2221117.contigs.RAST.CDS.3573 and ERR2221117.contigs.RAST.CDS.3573
   Rhea 16796; KEGG R03269; MetaNetX MNXR103098

7. Phosphopantetheine Adenylyltransferase (Ec 2.7.7.3) (PTPAT)
   ATP + H+ + Pantetheine 4-phosphate -> Dephospho-CoA + Diphosphate  (cytosol)
   Genes: ERR2221117.contigs.RAST.CDS.3568
   MetaNetX MNXR4514

8. Dephospho Coenzyme A Kinase (DPCOAK), EC 2.7.1.24
   ATP + Dephospho-CoA -> ADP + CoA + H+  (cytosol)
   Genes: ERR2221117.contigs.RAST.CDS.1304
   Rhea 18248; KEGG R00130; MetaNetX MNXR97762

9. (R)-4-Phosphopantothenate:L-Cysteine Ligase Ec:6.3.2.5 (r0671)
   D-4-Phosphopantothenate + CTP + L-cysteine -> N-((R)-4-Phosphopantothenoyl)-L-cysteine + CMP + H+ + Diphosphate  (cytosol)
   Genes: ERR2221117.contigs.RAST.CDS.3573
   MetaNetX MNXR4400

10. acyl-carrier protein synthase (ACPS1), EC 2.7.8.7
   apoprotein + CoA -> acyl carrier protein + H+ + adenosine 3,5-bismonophosphate(4-)  (cytosol)
   Genes: ERR2221117.contigs.RAST.CDS.2131 or ERR2221117.contigs.RAST.CDS.466
   MetaNetX MNXR81542

11. [acyl-carrier-protein] phosphodiesterase (ACPpds), EC 3.1.4.14
   acyl carrier protein + H2O -> apoprotein + H+ + Pantetheine 4-phosphate  (cytosol)
   Genes: ERR2221117.contigs.RAST.CDS.734
   MetaNetX MNXR81549